Phosphate and sulfur in Streptomyces griseoplanus NRRL B 3064
Subsystem of EMBL GEMs Streptomyces griseoplanus NRRL B 3064, a genome-scale metabolic model of Streptomyces griseoplanus NRRL B 3064. It holds 8 reactions and 2 genes.
The model file names no subsystems; reactions are grouped by the subsystem or pathway that their identifiers have in BiGG, VMH, KEGG or MetaCyc, so a group may be only a fragment of its pathway.

- O2 + Ethanesulfonate + Flavin mononucleotide reduced -> Acetaldehyde + FMN + H+ + H2O + Sulfite in the cytosol. FMN dependent monooxygenase  ethanesulfonate, encoded by WP_055589431.1.
- 4 H+ + 3 NADPH + Sulfite -> 3 H2O + Hydrogen sulfide + 3 NADP+ in the cytosol. Sulfite reductase  NADPH2 (EC 1.8.1.2), encoded by WP_079063455.1.
- Methanesulfonate + O2 + Flavin mononucleotide reduced -> Formaldehyde + FMN + H+ + H2O + Sulfite in the cytosol. FmnRD dependent monooxygenase  methanesulfonate, encoded by WP_055589431.1.
- O2 + Butanesulfonate + Flavin mononucleotide reduced -> Butanal + FMN + H+ + H2O + Sulfite in the cytosol. FMN dependent monooxygenase  butanesulfonate, encoded by WP_055589431.1.
- O2 + Flavin mononucleotide reduced + Hexanesulfonate -> FMN + H+ + H2O + Sulfite + Hexanal in the cytosol. FMN dependent monooxygenase  hexanesulfonate, encoded by WP_055589431.1.
- O2 + Taurine + Flavin mononucleotide reduced -> FMN + H+ + H2O + Sulfite + Aminoacetaldehyde in the cytosol. FMN dependent monooxygenase  taurine, encoded by WP_055589431.1.
- O2 + Flavin mononucleotide reduced + Sulfoacetate -> FMN + Glyoxylate + H+ + H2O + Sulfite in the cytosol. FMN dependent monooxygenase  sulfoacetate, encoded by WP_055589431.1.
- O2 + Flavin mononucleotide reduced + Isethionate -> FMN + Glycolaldehyde + H+ + H2O + Sulfite in the cytosol. FMN dependent monooxygenase  isethionate, encoded by WP_055589431.1.